A KEGG organism pathway
Organism: Clostridium ljungdahlii (Prokaryotes > Bacteria > Clostridia > Clostridium)
The steps and any description are KEGG's general ones. This genome's genes are matched to them by orthology.

Reactions
  4-Methylbenzyl alcohol => p-Tolualdehyde. 4-Methylbenzyl alcohol + NAD+ <=> p-Tolualdehyde + NADH + H+ (R05282, EC 1.1.1.90). Catalysed by aryl-alcohol dehydrogenase: CLJU_c16150, CLJU_c38580.
  2-Methylbenzyl alcohol => 2-Methylbenzaldehyde. 2-Methylbenzyl alcohol + NAD+ <=> 2-Methylbenzaldehyde + NADH + H+ (R05348, EC 1.1.1.90). Catalysed by aryl-alcohol dehydrogenase: CLJU_c16150, CLJU_c38580.
  3-Methylbenzyl alcohol => 3-Methylbenzaldehyde. 3-Methylbenzyl alcohol + NAD+ <=> 3-Methylbenzaldehyde + NADH + H+ (R05347, EC 1.1.1.90). Catalysed by aryl-alcohol dehydrogenase: CLJU_c16150, CLJU_c38580.

Compounds on the reference map, across all species
Pyruvate; Acetyl-CoA; Acetaldehyde; Propanoyl-CoA; Propanal; 2-Hydroxy-2,4-pentadienoate; Toluate; 2,3-Dihydroxytoluene; 4-Hydroxy-2-oxopentanoate; 2-Hydroxy-6-keto-2,4-heptadienoate; p-Cymene; p-Cumic alcohol; 4-Isopropylbenzaldehyde; p-Cumate; cis-2,3-Dihydroxy-2,3-dihydro-p-cumate; 2,3-Dihydroxy-p-cumate; 2-Hydroxy-3-carboxy-6-oxo-7-methylocta-2,4-dienoate; 2-Hydroxy-6-oxo-7-methylocta-2,4-dienoate; 1,6-Dihydroxy-5-methylcyclohexa-2,4-dienecarboxylate; cis-1,2-Dihydroxy-4-methylcyclohexa-3,5-diene-1-carboxylate; 4-Methylcatechol; 1,2-Dihydroxy-6-methylcyclohexa-3,5-dienecarboxylate; p-Xylene; 4-Methylbenzyl alcohol; p-Tolualdehyde; 2-Hydroxy-5-methyl-cis,cis-muconic semialdehyde; 4-Hydroxy-2-oxohexanoic acid; m-Xylene; 3-Methylbenzaldehyde; m-Methylbenzoate; o-Xylene; 2-Methylbenzyl alcohol; 2-Methylbenzaldehyde; o-Toluate; 3-Methylbenzyl alcohol; 2-Hydroxy-5-methyl-cis,cis-muconate; 2-Oxo-5-methyl-cis-muconate; 2-Hydroxy-cis-hex-2,4-dienoate

The pathway described above: Xylene degradation - Clostridium ljungdahlii
KEGG pathway clj00622
Class: Metabolism > Xenobiotics biodegradation and metabolism

Related pathways
  Glycolysis / Gluconeogenesis; Citrate cycle (TCA cycle); Propanoate metabolism
